Arginine biosynthesis - Olleya sp. Bg11-27
KEGG pathway oll00220
Organism: Olleya sp. Bg11-27 (Prokaryotes > Bacteria > Bacteroidota > Olleya)
Genes are placed on KEGG's reference pathway by orthology. The organism may not use every step.
Class: Metabolism > Amino acid metabolism

[Arginine biosynthesis, glutamate => acetylcitrulline => arginine (module M00845, partly present)]
1) L-Glutamate => N-Acetyl-L-glutamate. Reaction R00259. No gene is listed for this step.
2) N-Acetyl-L-glutamate => N-Acetyl-L-glutamate 5-phosphate. ATP + N-Acetyl-L-glutamate <=> ADP + N-Acetyl-L-glutamate 5-phosphate (R02649, EC 2.7.2.8). Catalysed by acetylglutamate kinase: argB (CW732_02750).
3) N-Acetyl-L-glutamate 5-phosphate => N-Acetyl-L-glutamate 5-semialdehyde. N-Acetyl-L-glutamate 5-semialdehyde + Orthophosphate + NADP+ <=> N-Acetyl-L-glutamate 5-phosphate + NADPH + H+ (R03443, EC 1.2.1.38). Catalysed by N-acetyl-gamma-glutamyl-phosphate reductase: CW732_02770.
4) N-Acetyl-L-glutamate 5-semialdehyde => N-Acetylornithine. N-Acetylornithine + 2-Oxoglutarate <=> N-Acetyl-L-glutamate 5-semialdehyde + L-Glutamate (R02283, EC 2.6.1.11). Catalysed by acetylornithine/N-succinyldiaminopimelate aminotransferase: CW732_02760, CW732_08070.
5) N-Acetylornithine + Carbamoyl phosphate => N-Acetyl-L-citrulline. Reaction R07245. No gene is listed for this step.
6) N-Acetyl-L-citrulline => L-Citrulline. N-Acetyl-L-citrulline + H2O <=> Acetate + L-Citrulline (R09107, EC 3.5.1.16). Catalysed by acetylornithine deacetylase: CW732_02745.
7) L-Citrulline + L-Aspartate => N-(L-Arginino)succinate. ATP + L-Citrulline + L-Aspartate <=> AMP + Diphosphate + N-(L-Arginino)succinate (R01954, EC 6.3.4.5). Catalysed by argininosuccinate synthase: CW732_02775.
8) N-(L-Arginino)succinate => L-Arginine + Fumarate. N-(L-Arginino)succinate <=> Fumarate + L-Arginine (R01086, EC 4.3.2.1). Catalysed by argininosuccinate lyase: argH (CW732_02740).

[Ornithine-ammonia cycle (module M00978, partly present)]
1) Ammonia => L-Glutamine. ATP + L-Glutamate + Ammonia <=> ADP + Orthophosphate + L-Glutamine (R00253, EC 6.3.1.2). Catalysed by glutamine synthetase: CW732_17520, CW732_17525.
2) L-Glutamine => Carbamoyl phosphate. 2 ATP + L-Glutamine + HCO3- + H2O <=> 2 ADP + Orthophosphate + L-Glutamate + Carbamoyl phosphate (R00575, EC 6.3.5.5). Catalysed by carbamoyl-phosphate synthase large subunit: CW732_16370; carbamoyl-phosphate synthase small subunit: CW732_17930.
3) Carbamoyl phosphate => L-Citrulline. Reaction R01398. No gene is listed for this step.
4) L-Citrulline => N-(L-Arginino)succinate. Reaction R01954 (CW732_02775), as in step 7 of module M00845.
5) N-(L-Arginino)succinate => L-Arginine. Reaction R01086 (argH), as in step 8 of module M00845.
6) L-Arginine => CO2 + Ammonia. Reaction R13308. No gene is listed for this step.

[Further reactions]
* N-Acetylornithine => L-Ornithine. N-Acetylornithine + H2O <=> Acetate + L-Ornithine (R00669, EC 3.5.1.16). Catalysed by acetylornithine deacetylase: CW732_02745.
* L-Glutamate <=> Ammonia. L-Glutamate + NAD+ + H2O <=> 2-Oxoglutarate + Ammonia + NADH + H+ (R00243, EC 1.4.1.2). Catalysed by glutamate dehydrogenase: CW732_15310.
* L-Glutamate <=> Ammonia. L-Glutamate + NADP+ + H2O <=> 2-Oxoglutarate + Ammonia + NADPH + H+ (R00248, EC 1.4.1.4). Catalysed by glutamate dehydrogenase (NADP+): CW732_01880.
* L-Glutamine => Ammonia. L-Glutamine + H2O <=> L-Glutamate + Ammonia (R00256, EC 3.5.1.2, 6.3.5.5). Catalysed by glutaminase: CW732_13785; carbamoyl-phosphate synthase large subunit: CW732_16370; carbamoyl-phosphate synthase small subunit: CW732_17930.
* 2-Oxoglutarate => L-Glutamate. L-Aspartate + 2-Oxoglutarate <=> Oxaloacetate + L-Glutamate (R00355, EC 2.6.1.1). Catalysed by aspartate aminotransferase: CW732_06145, CW732_07160.
